AGORA2 Emergencia timonensis DSM 101844: Aminosugar metabolism
Organism: Emergencia timonensis DSM 101844
7 reactions and 4 genes.

1. Glutamine-Fructose-6-Phosphate Transaminase (GF6PTA), EC 2.6.1.16
   D-Fructose 6-phosphate + L-glutamine → D-Glucosamine 6-phosphate + L-glutamate  (cytosol)
   Genes: glmS [BN6539_RS08290]

2. UDP-N-Acetylglucosamine Diphosphorylase (UAGDP), EC 2.7.7.23
   N-Acetyl-D-glucosamine 1-phosphate + proton + UTP → Diphosphate + UDP-N-acetyl-alpha-D-glucosamine(2-)  (cytosol)
   Genes: BN6539_RS17140 and BN6539_RS17140

3. UDP-N-acetylglucosamine 2-epimerase (UAG2E), EC 5.1.3.14
   UDP-N-acetyl-alpha-D-glucosamine(2-) ⇌ UDP-N-acetyl-D-mannosamine  (cytosol)

4. beta-1,4-N-acetylmannosaminyltransferase (UACMAMAT), EC 2.4.1.187
   UDP-N-acetyl-D-mannosamine + Undecaprenyl diphospho N-acetyl-glucosamine ⇌ N-Acetyl-beta-D-mannosaminyl-1,4-N-acetyl-D- glucosaminyldiphosphoundecaprenol + proton + UDP  (cytosol)

5. UDP-N-Acetylglucosamine 4-Epimerase (UAG4E), EC 5.1.3.7
   UDP-N-acetyl-alpha-D-glucosamine(2-) ⇌ UDP-N-acetyl-D-galactosamine(2-)  (cytosol)

6. UDP-N-acetylglucosamine acyltransferase (UAGAAT), EC 2.3.1.129
   (R)-3-Hydroxytetradecanoyl-[acyl-carrier protein] + UDP-N-acetyl-alpha-D-glucosamine(2-) ⇌ acyl carrier protein + UDP-3-O-(3-hydroxytetradecanoyl)-N-acetylglucosamine  (cytosol)
   Genes: acpP [BN6539_RS07485] or acpP [BN6539_RS08435]

7. UDP-N-acetylglucosamine 1-carboxyvinyltransferase (EC 2.5.1.7) (UAGCVT_r)
   Phosphoenolpyruvate + UDP-N-acetyl-alpha-D-glucosamine(2-) ⇌ hydrogenphosphate + UDP-N-acetyl-3-O-(1-carboxyvinyl)-D-glucosamine  (cytosol)
   Genes: murA [BN6539_RS11000]